EMBL GEMs Flectobacillus major DSM 103: TCA cycle
Organism: Flectobacillus major DSM 103
3 reactions and 4 genes.
The model file names no subsystems; reactions are grouped by the subsystem or pathway that their identifiers have in BiGG, VMH, KEGG or MetaCyc, so a group may be only a fragment of its pathway.

1. Pyruvate carboxylase (PC), EC 6.4.1.1
   ATP + Bicarbonate + Pyruvate → ADP + H+ + Oxaloacetate + Phosphate  (cytosol)
   Genes: WP_026994358.1

2. Pyruvate dehydrogenase (dihydrolipoamide dehydrogenase) reversible (PDHcr), EC 1.8.1.4
   NAD+ + Dihydrolipoamide → H+ + NADH + Lipoamide  (cytosol)
   Genes: WP_026996461.1 or WP_044173707.1

3. Oxoglutarate dehydrogenase (lipoamide) (AKGDa), EC 1.2.4.2
   2-Oxoglutarate + H+ + Lipoamide ⇌ CO2 + S Succinyldihydrolipoamide  (cytosol)
   Genes: WP_044173703.1

Genes: WP_044173703.1, WP_026994358.1, WP_026996461.1, WP_044173707.1